Pantothenate and CoA biosynthesis in Streptococcus chosunensis
Subsystem of 1433516.3 (emmamglass/ProbioticsAndWomensHealth), a genome-scale metabolic model of Streptococcus chosunensis. It holds 13 reactions and 11 genes.
The model file names no subsystems; reactions are grouped by the subsystem or pathway that their identifiers have in BiGG, VMH, KEGG or MetaCyc, so a group may be only a fragment of its pathway.
Identifiers like snc:HMPREF0837_11941 are KEGG genes, often of other species, which seem to stand in for this genome's matching genes.

reaction | equation | compartment | EC | gene rule | PMID
CoA:apo-[acyl-carrier-protein] pantetheinephosphotransferase | apo-ACP + CoA <=> Adenosine 3-5-bisphosphate + ACP | cytosol | 2.7.8.-, 2.7.8.7 | snc:HMPREF0837_11941 | -
(R)-Pantoate:NADP+ 2-oxidoreductase | Pantoate + NADP <=> 2-Dehydropantoate + NADPH + H+ | cytosol | 1.1.1.169 | sdz:Asd1617_00381 | -
Acetolactate Synthase | 2 Pyruvate + H+ => CO2 + ALCTT | cytosol | 2.2.1.6 | smb:smi_1825 or spn:SP_0446 | -
2,3-Dihydroxy-3-Methylbutanoate:Nadp+ Oxidoreductase (Isomerizing) | ALCTT + NADPH + H+ <=> 2,3-Dihydroxy-isovalerate + NADP | cytosol | 1.1.1.86 | smb:smi_1823 | -
2,3-Dihydroxy-3-methylbutanoate hydro-lyase | 2,3-Dihydroxy-isovalerate => H2O + 3-Methyl-2-oxobutanoate | cytosol | 4.2.1.9 | snd:MYY_2047 | -
ATP:pantothenate 4'-phosphotransferase | Pantetheine + ATP <=> Phosphopantetheine + ADP + H+ | cytosol | 2.7.1.33, 2.7.1.34 | smb:smi_0883 | -
Pantetheine-Phosphate Adenylyltransferase | ATP + Phosphopantetheine => PPi + Dephospho-CoA | cytosol | 2.7.7.3 | std:SPPN_10105 | -
Dephospho-Coa Kinase | Dephospho-CoA + ATP => ADP + CoA + H+ | cytosol | 2.7.1.24 | sgw:D7D53_03330 | -
ATP:pantothenate 4'-phosphotransferase | N-Pantothenoylcysteine + ATP <=> ADP + H+ + (R)-4'-Phosphopantothenoyl-L-cysteine | cytosol | 2.7.1.33 | smb:smi_0883 | -
N-[(R)-4'-Phosphopantothenoyl]-L-cysteine carboxy-lyase | (R)-4'-Phosphopantothenoyl-L-cysteine + H+ => Phosphopantetheine + CO2 | cytosol | 4.1.1.36 | std:SPPN_05965 | -
ATP:pantothenate 4-phosphotransferase | PAN [extracellular] + H2O [cytosol] + ATP [cytosol] => ADP [cytosol] + Phosphate [cytosol] + H+ [cytosol] + PAN [cytosol] | several | - | - | -
ATP:pantothenate 4'-phosphotransferase | PAN + ATP <=> ADP + H+ + 4-phosphopantothenate | cytosol | 2.7.1.33 | smb:smi_0883 | -
(R)-4'-Phosphopantothenate:L-Cysteine Ligase | 4-phosphopantothenate + CTP + L-Cysteine => PPi + CMP + 2 H+ + (R)-4'-Phosphopantothenoyl-L-cysteine | cytosol | 6.3.2.5 | smb:smi_1193 | -

Genes: std:SPPN_05965, smb:smi_1823, snc:HMPREF0837_11941, snd:MYY_2047, sdz:Asd1617_00381, sgw:D7D53_03330, std:SPPN_10105, smb:smi_1825, spn:SP_0446, smb:smi_1193, smb:smi_0883